Organism: Tripterygium wilfordii
Source: MapMan bin assignment (PLAZA 5.0)

Genes assigned to this bin (1):
- TWI60G0297

MapMan bin: RNA processing > organelle machinery > RNA modification > tRNA modification > MnmA pathway > tRNA thiouridylase
Identifier: 16.11.3.1.1.1
Parent bin: RNA processing > organelle machinery > RNA modification > tRNA modification > MnmA pathway
